Organism: Homo sapiens

Components:
- HAUS5 (HAUS augmin-like complex subunit 5, UniProt O94927)
- HAUS3 (HAUS augmin-like complex subunit 3, UniProt Q68CZ6)
- HAUS6 (HAUS augmin-like complex subunit 6, UniProt Q7Z4H7)
- RNF10 (E3 ubiquitin-protein ligase RNF10, UniProt Q8N5U6)
- HAUS1 (HAUS augmin-like complex subunit 1, UniProt Q96CS2)
- HAUS7 (HAUS augmin-like complex subunit 7, UniProt Q99871)
- HAUS8 (HAUS augmin-like complex subunit 8, UniProt Q9BT25)
- HAUS4 (HAUS augmin-like complex subunit 4, UniProt Q9H6D7)
- HAUS2 (HAUS augmin-like complex subunit 2, UniProt Q9NVX0)

hu.MAP: huMAP3_02903.1
Evidence: machine learning method evidence used in automatic assertion (ECO:0008004)

Complex: Predicted complex HAUS1-HAUS2-HAUS3-HAUS4 and others
Complex Portal accession: CPX-12914